Iron-sulfur cluster biosynthesis in Acinetobacter courvalinii

Class: Cofactor biosynthesis. Proteins placed by automatic annotation (unreviewed entries).

Member: cysteine desulfurase (EC 2.8.1.7). Genes: iscS (F888_01822, N9R9D3)
  (sulfur carrier)-H + L-cysteine = (sulfur carrier)-SH + L-alanine [RHEA:43892]
